MapMan bin: Protein modification > phosphorylation > protein serine/threonine phosphatase superfamily > PPP Fe-Zn-dependent phosphatase families > PP4-class phosphatase complex
Species: Chlamydomonas reinhardtii
Database: MapMan bin assignment (PLAZA 5.0)
Identifier: 18.4.25.1.3
Parent bin: Protein modification > phosphorylation > protein serine/threonine phosphatase superfamily > PPP Fe-Zn-dependent phosphatase families
Child terms with annotated genes: Protein modification > phosphorylation > protein serine/threonine phosphatase superfamily > PPP Fe-Zn-dependent phosphatase families > PP4-class phosphatase complex > catalytic component PP4c (1); Protein modification > phosphorylation > protein serine/threonine phosphatase superfamily > PPP Fe-Zn-dependent phosphatase families > PP4-class phosphatase complex > regulatory component PP4R2L (1); Protein modification > phosphorylation > protein serine/threonine phosphatase superfamily > PPP Fe-Zn-dependent phosphatase families > PP4-class phosphatase complex > regulatory component PP4R3 (1)

Protein modification > phosphorylation > protein serine/threonine phosphatase superfamily > PPP Fe-Zn-dependent phosphatase families > PP4-class phosphatase complex > catalytic component PP4c (1):
- CHLRE_12g494900v5 (uncharacterized protein)

Protein modification > phosphorylation > protein serine/threonine phosphatase superfamily > PPP Fe-Zn-dependent phosphatase families > PP4-class phosphatase complex > regulatory component PP4R2L (1):
CHLRE_10g463700v5

Protein modification > phosphorylation > protein serine/threonine phosphatase superfamily > PPP Fe-Zn-dependent phosphatase families > PP4-class phosphatase complex > regulatory component PP4R3 (1):
CHLRE_17g701300v5
